Sucrose metabolism in Bacillus swezeyi

Class: Glycan biosynthesis. Proteins placed by automatic annotation (unreviewed entries).

Other members. Genes: BW143_03405 (A0A1R1QWR8), BW143_08135 (A0A1R1S1M1)
